# Amino acid metabolism > biosynthesis > aspartate family > asparagine > glutamine-dependent asparagine synthetase

Organism: Aquilegia oxysepala
Source: MapMan bin assignment (PLAZA 5.0)

Genes assigned to this bin (2):
- Aqoxy4G02506
- Aqoxy6G00802

Identifier: 4.1.2.1.1
Parent bin: Amino acid metabolism > biosynthesis > aspartate family > asparagine
